AGORA2 Desmospora sp 8437: genome-scale metabolic model of Desmospora sp 8437 (version 2.01)
AGORA2 reconstructs the metabolism of human-associated microbes: drafts from KBase/ModelSEED refined with the DEMETER pipeline (Heinken et al. 2023, PMID 36658342).

The model has 1239 reactions, 1116 metabolites and 840 genes. Metabolites by compartment: cytosol 999, extracellular space 117.

Subsystems (reactions, genes):
- Glycerophospholipid metabolism: 173, 32
- Transport, extracellular: 132, 118
- Exchange/demand reaction: 126, 109
- Fatty acid synthesis: 118, 39
- Nucleotide interconversion: 54, 30
- Cell wall biosynthesis: 38, 25
- Valine, leucine, and isoleucine metabolism: 37, 36
- Glycolysis/gluconeogenesis: 32, 32
- Pyrimidine synthesis: 22, 16
- Pentose phosphate pathway: 22, 21
- Arginine and proline metabolism: 21, 19
- Methionine and cysteine metabolism: 20, 21
- Citric acid cycle: 19, 18
- Folate metabolism: 19, 13
- Ubiquinone and other terpenoid-quinone biosynthesis: 19, 7
- Peptide metabolism: 18, 5
- Glycine, serine, alanine, and threonine metabolism: 17, 25
- Vitamin B12 metabolism: 16, 8
- Histidine metabolism: 15, 18
- NAD metabolism: 14, 13
- Terpenoid backbone biosynthesis: 14, 9
- Glyoxylate and dicarboxylate metabolism: 14, 19
- Pyruvate metabolism: 13, 19
- Tryptophan metabolism: 13, 16
- Aminosugar metabolism: 13, 16
- Reactions with no subsystem: 13, 30
- Phenylalanine metabolism: 13, 13
- Purine synthesis: 11, 12
- Pyrimidine catabolism: 11, 5
- Purine catabolism: 10, 12
- CoA synthesis: 10, 11
- Vitamin B2 metabolism: 10, 7
- Heme synthesis: 10, 11
- Lysine metabolism: 9, 8
- Butanoate metabolism: 9, 14
- Thiamine metabolism: 9, 13
- Pentose and glucuronate interconversions: 8, 8
- Fatty acid oxidation: 8, 10
- Vitamin B6 metabolism: 7, 8
- Alanine and aspartate metabolism: 7, 8
- Glutamate metabolism: 7, 5
- Urea cycle: 6, 6
- Fructose and mannose metabolism: 6, 7
- Glutathione metabolism: 5, 7
- Galactose metabolism: 5, 6
- Tyrosine metabolism: 4, 5
- Propanoate metabolism: 4, 21
- Beta-alanine metabolism: 4, 5
- Nucleotide salvage pathway: 4, 4
- Cholesterol metabolism: 4, 3
- Inositol phosphate metabolism: 4, 2
- Drug metabolism: 3, 4
- Starch and sucrose metabolism: 3, 1
- Tetrahydrobiopterin metabolism: 3, 2
- Sulfur metabolism: 3, 9
- ROS detoxification: 3, 7
- Unassigned: 3, 3
- Aminobenzoate degradation: 2, 4
- Others: 2, 2
- tRNA Charging: 2, 2
- Ascorbate and aldarate metabolism: 2, 1
- Biosynthesis of siderophore group nonribosomal peptides: 2, 2
- Nitrogen metabolism: 2, 1
- Carbon fixation pathways in prokaryotes: 1, 6
- Phosphonate and phosphinate metabolism: 1, 1
- Plant polysaccharide degradation: 1, 1
- Biotin metabolism: 1, 4
- Miscellaneous: 1, 1
- Squalene and cholesterol synthesis: 1, 1
- Naphthalene degradation: 1, 1
- Benzoate degradation: 1, 1
- Oxidative phosphorylation: 1, 2
- Methane metabolism: 1, 1
- Lipoate metabolism: 1, 3
- Selenoamino acid metabolism: 1, 1